Organism: Candidatus Methanoliparum sp. LAM-1, genome GCF_020885915.1 (Euryarchaeota); 18 of 33 orthologous groups of one pathway present.

- RplA, Ribosomal protein L1 (COG0081): LPC15_RS04970 (WP_229234274.1, 211 aa)
- RplB, Ribosomal protein L2 (COG0090): LPC15_RS00325 (WP_229234723.1, 236 aa)
- RplC, Ribosomal protein L3 (COG0087): LPC15_RS00310 (WP_229234720.1, 334 aa)
- RplD, Ribosomal protein L4 (COG0088): LPC15_RS00315 (WP_229234721.1, 253 aa)
- RplE, Ribosomal protein L5 (COG0094): LPC15_RS00375 (WP_229234733.1, 171 aa)
- RplF, Ribosomal protein L6P/L9E (COG0097): LPC15_RS00390 (WP_229234736.1, 175 aa)
- RplJ, Ribosomal protein L10 (COG0244): LPC15_RS04965 (WP_229234273.1, 299 aa)
- RplK, Ribosomal protein L11 (COG0080): LPC15_RS00955 (WP_229234843.1, 157 aa)
- RplM, Ribosomal protein L13 (COG0102): LPC15_RS00480 (WP_229234752.1, 137 aa)
- RplN, Ribosomal protein L14 (COG0093): LPC15_RS00360 (WP_229234730.1, 132 aa)
- RplO, Ribosomal protein L15 (COG0200): LPC15_RS00420 (WP_229234742.1, 147 aa)
- RplP, Ribosomal protein L16/L10AE (COG0197): LPC15_RS06880 (WP_229234660.1, 173 aa)
- RplR, Ribosomal protein L18 (COG0256): LPC15_RS00405 (WP_229234739.1, 167 aa)
- RplV, Ribosomal protein L22 (COG0091): LPC15_RS00335 (WP_229234725.1, 157 aa)
- RplW, Ribosomal protein L23 (COG0089): LPC15_RS00320 (WP_229234722.1, 82 aa)
- RplX, Ribosomal protein L24 (COG0198): LPC15_RS00365 (WP_229234731.1, 123 aa)
- RpmC, Ribosomal protein L29 (COG0255): LPC15_RS00345 (WP_229234727.1, 78 aa)
- RpmD, Ribosomal protein L30/L7E (COG1841): LPC15_RS00415 (WP_229234741.1, 158 aa)
Not found in this genome: RplI (COG0359), RplL (COG0222), RplQ (COG0203), RplS (COG0335), RplT (COG0292), RplU (COG0261), RplY (COG1825), RpmA (COG0211), RpmB (COG0227), RpmE (COG0254), RpmF (COG0333), RpmG (COG0267), RpmH (COG0230), RpmI (COG0291), RpmJ (COG0257)

Pathway or system: Ribosome 50S subunit.
